Glycerophospholipid metabolism in Marinobacter subterrani

Class: Membrane lipid metabolism. Proteins placed by automatic annotation (unreviewed entries).

Member: glycerol-3-phosphate dehydrogenase [NAD(P)(+)] (EC 1.1.1.94); glycerol-3-phosphate dehydrogenase (NAD(+)) (EC 1.1.1.8). Genes: gpsA (Msub_10654, A0A0J7M000)
  sn-glycerol 3-phosphate + NAD(+) = dihydroxyacetone phosphate + NADH + H(+) [RHEA:11092]
  sn-glycerol 3-phosphate + NADP(+) = dihydroxyacetone phosphate + NADPH + H(+) [RHEA:11096]
